Organism: Luteipulveratus mongoliensis MN07-A0370, genome GCF_001190945.1 (Actinomycetota); 15 of 20 orthologous groups of one pathway present.

- PurF, Glutamine phosphoribosylpyrophosphate amidotransferase (COG0034; EC 2.4.2.14): VV02_RS06420 (WP_052590511.1, 535 aa)
- PurD, Phosphoribosylamine-glycine ligase (COG0151; EC 6.3.4.13): VV02_RS06270 (WP_052590488.1, 422 aa)
- PurN, Folate-dependent phosphoribosylglycinamide formyltransferase (COG0299; EC 2.1.2.2): VV02_RS09715 (WP_052591275.1, 204 aa)
- PurL1, Phosphoribosylformylglycinamidine (FGAM) synthase, synthetase domain (COG0046; EC 6.3.5.3): VV02_RS06310 (WP_052590495.1, 1388 aa)
- PurL2, Phosphoribosylformylglycinamidine (FGAM) synthase, glutamine amidotransferase domain (COG0047; EC 6.3.5.3): VV02_RS06310 (WP_052590495.1, 1388 aa)
- PurM, Phosphoribosylaminoimidazole (AIR) synthetase (COG0150; EC 6.3.3.1): VV02_RS06425 (WP_052590512.1, 371 aa)
- PurK, Phosphoribosylaminoimidazole carboxylase (NCAIR synthetase) (COG0026; EC 6.3.4.18): VV02_RS10385 (WP_245633043.1, 398 aa)
- PurE, Phosphoribosylcarboxyaminoimidazole (NCAIR) mutase (COG0041; EC 5.4.99.18): VV02_RS10390 (WP_157063357.1, 179 aa)
- PurC, Phosphoribosylaminoimidazole-succinocarboxamide (SAICAR) synthase (COG0152; EC 6.3.2.6): VV02_RS06480 (WP_052590519.1, 278 aa)
- PurB, Adenylosuccinate lyase (COG0015; EC 4.3.2.2): VV02_RS25450 (WP_052596245.1, 471 aa)
- PurH, Phosphoribosylaminoimidazolecarboxamide formyltransferase (AICAR transformylase) (COG0138; EC 2.1.2.3): VV02_RS09720 (WP_052591276.1, 536 aa)
- PurA, Adenylosuccinate synthase (COG0104; EC 6.3.4.4): VV02_RS06180 (WP_052590472.1, 433 aa)
- GuaB, IMP dehydrogenase/GMP reductase (COG0516; EC 1.1.1.205): VV02_RS09415 (WP_052596772.1, 504 aa), VV02_RS09495 (WP_052591200.1, 373 aa), VV02_RS13370 (WP_052596978.1, 486 aa)
- GuaA1, GMP synthase, glutamine amidotransferase domain (COG0518; EC 6.3.5.2): VV02_RS09535 (WP_052596776.1, 525 aa), VV02_RS16405 (WP_169787705.1, 242 aa)
- GuaA2, GMP synthase, PP-ATPase domain/subunit (COG0519; EC 6.3.5.2): VV02_RS09535 (WP_052596776.1, 525 aa)
Not found in this genome: PurT (COG0027), PurU (COG0788), PurS (COG1828), PurP (COG1759), PurO (COG3363)

Pathway or system: Purine biosynthesis.
